RNA degradation - Chiloscyllium plagiosum (whitespotted bambooshark)
KEGG pathway cpla03018
Organism: Chiloscyllium plagiosum (whitespotted bambooshark) (Eukaryotes > Animals > other Vertebrates > Cartilaginous fishes)
Projected from a reference pathway through KEGG orthologs, so not all of it need apply to this organism.
Class: Genetic Information Processing > Folding, sorting and degradation

The correct processing, quality control and turnover of cellular RNA molecules are critical to many aspects in the expression of genetic information. In eukaryotes, two major pathways of mRNA decay exist and both pathways are initiated by poly(A) shortening of the mRNA. In the 5' to 3' pathway, this is followed by decapping which then permits the 5' to 3' exonucleolytic degradation of transcripts. In the 3' to 5' pathway, the exosome, a large multisubunit complex, plays a key role. The exosome exists in archaeal cells, too. In bacteria, endoribonuclease E, a key enzyme involved in RNA decay and processing, organizes a protein complex called degradosome. RNase E or R interacts with the phosphate-dependent exoribonuclease polynucleotide phosphorylase, DEAD-box helicases, and additional factors in the RNA-degrading complex.

[Interactions and regulation (reference wiring, genes placed by orthology)]
- pan2 binds pan3.

[Genes]
- pfkpb (122550092): ATP-dependent 6-phosphofructokinase, platelet type-like isoform X1 [K00850; EC 2.7.1.11]
- 122551432: ATP-dependent 6-phosphofructokinase, liver type-like [K00850; EC 2.7.1.11]
- pnpt1 (122552884): polyribonucleotide nucleotidyltransferase 1, mitochondrial [K00962; EC 2.7.7.8]
- 122544187: poly(A)-specific ribonuclease PNLDC1-like [K01148; EC 3.1.13.4]
- parn (122560813): poly(A)-specific ribonuclease PARN [K01148; EC 3.1.13.4]
- eno1a (122540421): enolase 1a, (alpha) isoform X1 [K01689; EC 4.2.1.11]
- 122543410: beta-enolase [K01689; EC 4.2.1.11]
- tent4a (122549722): terminal nucleotidyltransferase 4A isoform X1 [K03514; EC 2.7.7.19]
- tent4b (122558409): terminal nucleotidyltransferase 4B [K03514; EC 2.7.7.19]
- exosc9 (122539322): exosome complex component RRP45 [K03678]
- exosc2 (122564981): exosome complex component RRP4 [K03679]
- hspa9 (122556811): stress-70 protein, mitochondrial [K04043]
- hspd1 (122551275): 60 kDa heat shock protein, mitochondrial isoform X1 [K04077; EC 5.6.1.7]
- exosc1 (122561301): exosome complex component CSL4 [K07573]
- cnot4b (122559468): CCR4-NOT transcription complex subunit 4 isoform X1 [K10643; EC 2.3.2.27]
- exosc4 (122550207): exosome complex component RRP41 [K11600]
- pan2 (122543263): PAN2-PAN3 deadenylation complex catalytic subunit PAN2 isoform X1 [K12571; EC 3.1.13.4]
- pan3 (122550770): PAB-dependent poly(A)-specific ribonuclease subunit 3 [K12572]
- 122542084: CCR4-NOT transcription complex subunit 3 [K12580]
- cnot7 (122549925): CCR4-NOT transcription complex subunit 7/8 [K12581]
- cnot8 (122556615): CCR4-NOT transcription complex subunit 7/8 [K12581]
- dcps (122540746): m7GpppX diphosphatase [K12584; EC 3.6.1.59]
- dis3 (122550516): exosome complex exonuclease DIS3/RRP44 [K12585; EC 3.1.13.-]
- exosc8 (122550808): exosome complex component RRP43 [K12586]
- exosc6 (122558587): exosome complex component MTR3 [K12587]
- exosc7 (122564529): exosome complex component RRP42 [K12589]
- exosc5 (122542847): exosome complex component RRP46 [K12590]
- exosc10 (122540207): exosome complex exonuclease RRP6 [K12591; EC 3.1.13.-]
- c1d (122553117): exosome complex protein LRP1 [K12592]
- mphosph6 (122558268): M-phase phosphoprotein 6, animal type [K12593]
- zcchc7 (122564563): zinc finger CCHC domain-containing protein 7 [K12597]
- mtrex (122549237): exosome RNA helicase MTR4 [K12598; EC 5.6.2.6]
- skic2 (122541422): helicase SKI2W [K12599; EC 5.6.2.6]
- skic3 (122559663): superkiller protein 3 [K12600]
- skic8 (122542452): WD repeat-containing protein 61 [K12602]
- cnot6l (122553034): CCR4-NOT transcription complex subunit 6-like [K12603; EC 3.1.13.4]
- 122556644: CCR4-NOT transcription complex subunit 6 [K12603; EC 3.1.13.4]
- cnot1 (122558642): CCR4-NOT transcription complex subunit 1 [K12604]
- cnot2 (122559765): CCR4-NOT transcription complex subunit 2 [K12605]
- cnot9 (122551840): CCR4-NOT transcription complex subunit 9 [K12606]
- cnot10 (122549247): CCR4-NOT transcription complex subunit 10 [K12607]
- dcp1a (122559000): mRNA-decapping enzyme 1A isoform X1 [K12610; EC 3.-.-.-]
- dcp1b (122559590): mRNA-decapping enzyme 1B [K12611; EC 3.-.-.-]
- dcp2 (122560242): m7GpppN-mRNA hydrolase isoform X1 [K12613; EC 3.6.1.62]
- ddx6 (122541118): probable ATP-dependent RNA helicase ddx6 [K12614; EC 5.6.2.7]
- edc3 (122542485): enhancer of mRNA-decapping protein 3 [K12615]
- edc4 (122558469): enhancer of mRNA-decapping protein 4 [K12616]
- patl1 (122544071): DNA topoisomerase 2-associated protein PAT1 [K12617]
- xrn1 (122556219): 5'-3' exoribonuclease 1 isoform X1 [K12618; EC 3.1.13.-]
- xrn2 (122553061): 5'-3' exoribonuclease 2 isoform X1 [K12619; EC 3.1.13.-]
- 122547909: U6 snRNA-associated Sm-like protein LSm1 [K12620]
- lsm1 (122561191): U6 snRNA-associated Sm-like protein LSm1 [K12620]
- lsm2 (122541508): U6 snRNA-associated Sm-like protein LSm2 [K12621]
- lsm3 (122558786): U6 snRNA-associated Sm-like protein LSm3 [K12622]
- lsm4 (122565487): U6 snRNA-associated Sm-like protein LSm4 [K12623]
- 122549510: U6 snRNA-associated Sm-like protein LSm5 [K12624]
- lsm6 (122554351): U6 snRNA-associated Sm-like protein LSm6 [K12625]
- lsm7 (122565273): U6 snRNA-associated Sm-like protein LSm7 [K12626]
- lsm8 (122559694): U6 snRNA-associated Sm-like protein LSm8 [K12627]
- dhx36 (122555662): ATP-dependent DNA/RNA helicase DHX36 [K14442; EC 5.6.2.6]
- btg3 (122544201): protein BTG3-like [K14443]
- zgc:103759 (122545443): U8 snoRNA-decapping enzyme [K16855; EC 3.6.1.62, 3.6.1.64]
- dis3l (122540868): DIS3-like exonuclease 1 [K18681; EC 3.1.13.-]
